Nucleotide excision repair - Campylobacter gracilis
KEGG pathway cgra03420
Organism: Campylobacter gracilis (Prokaryotes > Bacteria > Campylobacterota > Campylobacter)
Projected from a reference pathway through KEGG orthologs, so not all of it need apply to this organism.
Class: Genetic Information Processing > Replication and repair

Genes
- ligA (CGRAC_0907): DNA ligase, NAD-dependent [K01972; EC 6.5.1.2]
- CGRAC_0952: UvrD/REP family helicase [K03657; EC 5.6.2.4]
- rep (CGRAC_1181): ATP-dependent DNA helicase [K03657; EC 5.6.2.4]
- uvrA (CGRAC_0583): excinuclease ABC subunit A [K03701]
- uvrB (CGRAC_1801): excinuclease ABC subunit B [K03702]
- uvrC (CGRAC_0457): excinuclease ABC subunit C [K03703]
- mfd (CGRAC_0722): transcription-repair coupling factor [K03723; EC 5.6.2.4]
